Fatty acid degradation in Schizosaccharomyces pombe
Subsystem of Schizosaccharomyces_pombe (Yeast-Species-GEMs, models), a genome-scale metabolic model of Schizosaccharomyces pombe. It holds 39 reactions and 8 genes.

1. acetyl-CoA C-acetyltransferase, EC 2.3.1.9
   2 acetyl-CoA <-> acetoacetyl-CoA + CoA  (cytoplasm)
   Genes: THIL_SCHPO

2. acetyl-CoA C-acetyltransferase, EC 2.3.1.9
   2 acetyl-CoA <-> acetoacetyl-CoA + CoA  (mitochondrion)
   Genes: THIL_SCHPO

3. mitochondrial alcohol dehydrogenase, EC 1.1.1.1
   acetaldehyde + H+ + NADH -> ethanol + NAD  (mitochondrion)
   Genes: ADH4_SCHPO or ADH_SCHPO

4. aldehyde dehydrogenase (2-methylbutanol, NAD), EC 1.1.1.-, 1.1.1.1, 1.1.1.284
   2-methylbutanal + H+ + NADH -> 2-methylbutanol + NAD  (cytoplasm)
   Genes: FADH2_SCHPO or FADH1_SCHPO or ADH_SCHPO

5. aldehyde dehydrogenase (2-methylbutanol, NAD), EC 1.1.1.1
   2-methylbutanal + H+ + NADH -> 2-methylbutanol + NAD  (mitochondrion)
   Genes: ADH4_SCHPO or ADH_SCHPO

6. aldehyde dehydrogenase (2-phenylethanol, NAD), EC 1.1.1.-, 1.1.1.1, 1.1.1.284
   H+ + NADH + phenylacetaldehyde -> 2-phenylethanol + NAD  (cytoplasm)
   Genes: FADH2_SCHPO or FADH1_SCHPO or ADH_SCHPO

7. aldehyde dehydrogenase (2-phenylethanol, NAD), EC 1.1.1.1
   H+ + NADH + phenylacetaldehyde -> 2-phenylethanol + NAD  (mitochondrion)
   Genes: ADH4_SCHPO or ADH_SCHPO

8. aldehyde dehydrogenase (acetylaldehyde, NAD), EC 1.2.1.5
   acetaldehyde + H2O + NAD -> acetate + 2 H+ + NADH  (mitochondrion)
   Genes: YF19_SCHPO

9. aldehyde dehydrogenase (acetylaldehyde, NADP), EC 1.2.1.5
   acetaldehyde + H2O + NADP(+) -> acetate + 2 H+ + NADPH  (mitochondrion)
   Genes: YF19_SCHPO

10. aldehyde dehydrogenase (indole-3-acetaldehyde, NAD), EC 1.2.1.5
   H2O + indol-3-ylacetaldehyde + NAD -> 2 H+ + indole-3-acetate + NADH  (mitochondrion)
   Genes: YF19_SCHPO

11. aldehyde dehydrogenase (indole-3-acetaldehyde, NADP), EC 1.2.1.4
   H2O + indol-3-ylacetaldehyde + NADP(+) -> 2 H+ + indole-3-acetate + NADPH  (cytoplasm)
   Genes: YF19_SCHPO

12. aldehyde dehydrogenase (indole-3-acetaldehyde, NADP), EC 1.2.1.5
   H2O + indol-3-ylacetaldehyde + NADP(+) -> 2 H+ + indole-3-acetate + NADPH  (mitochondrion)
   Genes: YF19_SCHPO

13. aldehyde dehydrogenase (isoamyl alcohol, NAD), EC 1.1.1.-, 1.1.1.1, 1.1.1.284
   3-methylbutanal + H+ + NADH -> isoamylol + NAD  (cytoplasm)
   Genes: FADH2_SCHPO or FADH1_SCHPO or ADH_SCHPO

14. aldehyde dehydrogenase (isoamyl alcohol, NAD), EC 1.1.1.1
   3-methylbutanal + H+ + NADH -> isoamylol + NAD  (mitochondrion)
   Genes: ADH4_SCHPO or ADH_SCHPO

15. aldehyde dehydrogenase (isobutyl alcohol, NAD), EC 1.1.1.-, 1.1.1.1, 1.1.1.284
   H+ + isobutyraldehyde + NADH -> isobutanol + NAD  (cytoplasm)
   Genes: FADH2_SCHPO or FADH1_SCHPO or ADH_SCHPO

16. aldehyde dehydrogenase (isobutyl alcohol, NAD), EC 1.1.1.1
   H+ + isobutyraldehyde + NADH -> isobutanol + NAD  (mitochondrion)
   Genes: ADH4_SCHPO or ADH_SCHPO

17. aldehyde dehydrogenase (tryptophol, NAD), EC 1.1.1.-, 1.1.1.1, 1.1.1.284
   H+ + indol-3-ylacetaldehyde + NADH -> NAD + tryptophol  (cytoplasm)
   Genes: FADH2_SCHPO or FADH1_SCHPO or ADH_SCHPO

18. aldehyde dehydrogenase (tryptophol, NAD), EC 1.1.1.1
   H+ + indol-3-ylacetaldehyde + NADH -> NAD + tryptophol  (mitochondrion)
   Genes: ADH4_SCHPO or ADH_SCHPO

19. Aminobutyraldehyde dehydrogenase, EC 1.2.1.5
   4-aminobutanal + H2O + NAD -> gamma-aminobutyrate + 2 H+ + NADH  (mitochondrion)
   Genes: YF19_SCHPO

20. formaldehyde dehydrogenase, EC 1.1.1.-, 1.1.1.1, 1.1.1.284
   formaldehyde + glutathione + NAD -> H+ + NADH + S-formylglutathione  (cytoplasm)
   Genes: FADH2_SCHPO or FADH1_SCHPO

21. fatty-acid--CoA ligase (dodecanoate), ER membrane, EC 6.2.1.3
   CoA + ATP + laurate <-> lauroyl-CoA + AMP + diphosphate  (endoplasmic reticulum membrane)
   Genes: LCF1_SCHPO or LCF2_SCHPO

22. fatty-acid--CoA ligase (tetradecanoate), ER membrane, EC 6.2.1.3
   CoA + ATP + myristate <-> myristoyl-CoA + AMP + diphosphate  (endoplasmic reticulum membrane)
   Genes: LCF1_SCHPO or LCF2_SCHPO

23. fatty-acid--CoA ligase (hexadecanoate), ER membrane, EC 6.2.1.3
   CoA + ATP + palmitate <-> palmitoyl-CoA + AMP + diphosphate  (endoplasmic reticulum membrane)
   Genes: LCF1_SCHPO or LCF2_SCHPO

24. fatty-acid--CoA ligase (hexadecenoate), ER membrane, EC 6.2.1.3
   CoA + ATP + palmitoleate <-> palmitoleoyl-CoA(4-) + AMP + diphosphate  (endoplasmic reticulum membrane)
   Genes: LCF1_SCHPO or LCF2_SCHPO

25. fatty-acid--CoA ligase (octadecanoate), ER membrane, EC 6.2.1.3
   CoA + ATP + stearate <-> stearoyl-CoA + AMP + diphosphate  (endoplasmic reticulum membrane)
   Genes: LCF1_SCHPO or LCF2_SCHPO

26. fatty-acid--CoA ligase (octadecenoate), ER membrane, EC 6.2.1.3
   CoA + ATP + oleate <-> oleoyl-CoA + AMP + diphosphate  (endoplasmic reticulum membrane)
   Genes: LCF1_SCHPO or LCF2_SCHPO

27. fatty-acid--CoA ligase (dodecanoate), lipid particle, EC 6.2.1.3
   CoA + ATP + laurate <-> diphosphate + AMP + lauroyl-CoA  (lipid particle)
   Genes: LCF1_SCHPO or LCF2_SCHPO

28. fatty-acid--CoA ligase (tetradecanoate), lipid particle, EC 6.2.1.3
   CoA + ATP + myristate <-> diphosphate + AMP + myristoyl-CoA  (lipid particle)
   Genes: LCF1_SCHPO or LCF2_SCHPO

29. fatty-acid--CoA ligase (hexadecanoate), lipid particle, EC 6.2.1.3
   CoA + ATP + palmitate <-> diphosphate + AMP + palmitoyl-CoA  (lipid particle)
   Genes: LCF1_SCHPO or LCF2_SCHPO

30. fatty-acid--CoA ligase (hexadecenoate), lipid particle, EC 6.2.1.3
   CoA + ATP + palmitoleate <-> diphosphate + AMP + palmitoleoyl-CoA(4-)  (lipid particle)
   Genes: LCF1_SCHPO or LCF2_SCHPO

31. fatty-acid--CoA ligase (octadecanoate), lipid particle, EC 6.2.1.3
   CoA + ATP + stearate <-> diphosphate + AMP + stearoyl-CoA  (lipid particle)
   Genes: LCF1_SCHPO or LCF2_SCHPO

32. fatty-acid--CoA ligase (octadecenoate), lipid particle, EC 6.2.1.3
   CoA + ATP + oleate <-> diphosphate + AMP + oleoyl-CoA  (lipid particle)
   Genes: LCF1_SCHPO or LCF2_SCHPO

33. fatty-acid--CoA ligase (arachidate), cell envelope, EC 6.2.1.3
   ATP + CoA + arachidate <-> AMP + diphosphate + icosanoyl-CoA  (cell envelope)
   Genes: LCF1_SCHPO or LCF2_SCHPO

34. fatty-acid--CoA ligase (behenate), cell envelope, EC 6.2.1.3
   ATP + CoA + behenate <-> AMP + diphosphate + docosanoyl-CoA  (cell envelope)
   Genes: LCF1_SCHPO or LCF2_SCHPO

35. fatty-acid--CoA ligase (lignoceric acid), cell envelope, EC 6.2.1.3
   ATP + CoA + lignoceric acid <-> AMP + diphosphate + tetracosanoyl-CoA  (cell envelope)
   Genes: LCF1_SCHPO or LCF2_SCHPO

36. fatty-acid--CoA ligase (cerotic acid), cell envelope, EC 6.2.1.3
   ATP + CoA + cerotic acid <-> AMP + diphosphate + hexacosanoyl-CoA  (cell envelope)
   Genes: LCF1_SCHPO or LCF2_SCHPO

37. alcohol dehydrogenase (ethanol to acetaldehyde), EC 1.1.1.1
   ethanol + NAD -> acetaldehyde + H+ + NADH  (cytoplasm)
   Genes: ADH_SCHPO

38. aldehyde dehydrogenase (acetaldehyde, NADP), EC 1.2.1.4
   acetaldehyde + H2O + NADP(+) -> acetate + 2 H+ + NADPH  (cytoplasm)
   Genes: YF19_SCHPO

39. alcohol dehydrogenase, (acetaldehyde to ethanol), EC 1.1.1.1
   acetaldehyde + H+ + NADH -> ethanol + NAD  (cytoplasm)
   Genes: ADH_SCHPO

Genes: THIL_SCHPO, ADH_SCHPO, ADH4_SCHPO, FADH2_SCHPO, FADH1_SCHPO, YF19_SCHPO, LCF1_SCHPO, LCF2_SCHPO